# ECM-receptor interaction - Panulirus ornatus (ornate spiny lobster)
KEGG pathway porn04512
Organism: Panulirus ornatus (ornate spiny lobster) (Eukaryotes > Animals > other Arthropods > Crustaceans)
Genes are placed on KEGG's reference pathway by orthology. The organism may not use every step.
Only part of this genome's gene assignments is listed here.
Class: Environmental Information Processing > Signaling molecules and interaction

[Interactions and regulation (reference wiring, genes placed by orthology)]
  Col4a1/139750165 [COL2A]/139749883 [COL9A] activates 139763033 [ITGB1].
  LanB2 group (LanB2, LanB1, LanA, 139764368 [LAMA1_2]) activates 139763033 [ITGB1].
  Col4a1/139750165 [COL2A]/139749883 [COL9A] activates 139763033 [ITGB1].
  LanB2 group activates 139763033 [ITGB1].
  The complex of 139762775 [FREM1_2] + 139757619 [FRAS1] activates the complex of 139751310 [ITGA8] + 139763033 [ITGB1].
  LanB2 group activates 139763033 [ITGB1].
  139766590 [RELN] activates 139763033 [ITGB1].
  Tsp activates 139763033 [ITGB1].
  Col4a1/139750165 [COL2A]/139749883 [COL9A] activates 139763033 [ITGB1].
  Col4a1/139750165 [COL2A]/139749883 [COL9A] activates the complex of 139746036 [ITGA9] + 139763033 [ITGB1].
  LanB2 group activates the complex of 139746036 [ITGA9] + 139763033 [ITGB1].
  Tsp activates 139759788 [ITGAV].
  Col4a1/139750165 [COL2A]/139749883 [COL9A] activates 139763033 [ITGB1].
  Col4a1/139750165 [COL2A]/139749883 [COL9A] activates 139763033 [ITGB1].
  LanB2 group activates 139763033 [ITGB1].
  Col4a1/139750165 [COL2A]/139749883 [COL9A] activates 139759788 [ITGAV].
  LanB2 group activates 139759788 [ITGAV].
  LanB2 group activates Dg.
  LanB2 group activates 139763033 [ITGB1].

[Genes]
  Tsp (139759028): thrombospondin 2/3/4/5 [K04659]
  LanB2 (139745922): laminin, gamma 1 [K05635]
  LanB1 (139754249): laminin, beta 1 [K05636]
  139764368: laminin, alpha 1/2 [K05637]
  139763033: integrin beta-1-like [K05719]
  Col4a1 (139751529): uncharacterized protein Col4a1 [K06237]
  LanA (139759531): laminin, alpha 3/5 [K06240]
  139766590: reelin [K06249; EC 3.4.21.-]
  Dg (139751922): dystroglycan 1 [K06265]
  139759916: integrin alpha 5 [K06484]
  139759788: integrin alpha-IIb-like isoform X1 [K06487]
  139751310: integrin alpha 8 [K06584]
  139746036: LOW QUALITY PROTEIN: integrin alpha-4-like [K06585]
  139749883: collagen type IX alpha [K08131]
  139750165: collagen type II alpha [K19719]
  139757619: extracelluar matrix protein FRAS1 [K23379]
  139762775: FRAS1-related extracelluar matrix protein 1/2 [K23380]
